Cholesterol biosynthesis 1 (Bloch pathway) in Homo sapiens
Subsystem of ecHepG2_batch (ecModels, ecHepG2), a genome-scale metabolic model of Homo sapiens. It holds 44 reactions and 18 genes.

1. (No1) (HMR_1440No1)
   2 H+ [cytosol] + HMG-CoA [cytosol] + 2 NADPH [cytosol] + 0.012077 prot_P04035 [extracellular] → (R)-mevalonate [cytosol] + CoA [cytosol] + 2 NADP+ [cytosol]
   Genes: HMGCR

2. (No1) (HMR_1445No1)
   (R)-mevalonate [cytosol] + ATP [cytosol] + 1.2684e-05 prot_Q03426 [extracellular] → (R)-5-phosphomevalonate [cytosol] + ADP [cytosol]
   Genes: MVK

3. (reversible) (No1) (HMR_1448_REVNo1)
   (R)-5-phosphomevalonate [cytosol] + ATP [cytosol] + 8.1699e-05 prot_Q15126 [extracellular] → (R)-5-diphosphomevalonate [cytosol] + ADP [cytosol]
   Genes: PMVK

4. (No1) (HMR_1448No1)
   (R)-5-diphosphomevalonate [cytosol] + ADP [cytosol] + 7.1225e-05 prot_Q15126 [extracellular] → (R)-5-phosphomevalonate [cytosol] + ATP [cytosol]
   Genes: PMVK

5. (No1) (HMR_1454No1)
   isopentenyl-pPP [cytosol] + 0.00052809 prot_Q13907 [extracellular] → dimethylallyl-PP [cytosol]
   Genes: IDI1

6. (No1) (HMR_1465No1)
   PPi [cytosol] + presqualene-PP [cytosol] + 8.4175e-05 prot_P37268 [extracellular] → 2 farnesyl-PP [cytosol]
   Genes: FDFT1

7. (reversible) (No1) (HMR_1465_REVNo1)
   2 farnesyl-PP [cytosol] + 8.4175e-05 prot_P37268 [extracellular] → PPi [cytosol] + presqualene-PP [cytosol]
   Genes: FDFT1

8. (No1) (HMR_1467No1)
   H+ [cytosol] + NADPH [cytosol] + presqualene-PP [cytosol] + 0.00058113 prot_P37268 [extracellular] → NADP+ [cytosol] + PPi [cytosol] + squalene [cytosol]
   Genes: FDFT1

9. (No1) (HMR_1470No1)
   H+ [cytosol] + NADPH [cytosol] + O2 [cytosol] + squalene [cytosol] + 0.015179 prot_Q14534 [extracellular] → H2O [cytosol] + NADP+ [cytosol] + squalene 2,3-oxide [cytosol]
   Genes: SQLE

10. (No1) (HMR_1473No1)
   squalene 2,3-oxide [cytosol] + 6.8144e-05 prot_P48449 [extracellular] → lanosterol [cytosol]
   Genes: LSS

11. (No1) (HMR_1477No1)
   H+ [cytosol] + lanosterol [cytosol] + NADPH [cytosol] + O2 [cytosol] + 0.044092 prot_Q16850 [extracellular] → 4,4-dimethyl-14alpha-hydroxymethyl-5alpha-cholesta-8,24-dien-3beta-ol [cytosol] + H2O [cytosol] + NADP+ [cytosol]
   Genes: CYP51A1

12. (No1) (HMR_1478No1)
   4,4-dimethyl-14alpha-hydroxymethyl-5alpha-cholesta-8,24-dien-3beta-ol [cytosol] + H+ [cytosol] + NADPH [cytosol] + O2 [cytosol] + 0.044092 prot_Q16850 [extracellular] → 4,4-dimethyl-14alpha-formyl-5alpha-cholesta-8,24-dien-3beta-ol [cytosol] + 2 H2O [cytosol] + NADP+ [cytosol]
   Genes: CYP51A1

13. (No1) (HMR_1479No1)
   4,4-dimethyl-14alpha-formyl-5alpha-cholesta-8,24-dien-3beta-ol [cytosol] + H+ [cytosol] + NADPH [cytosol] + O2 [cytosol] + 0.044092 prot_Q16850 [extracellular] → 4,4-dimethyl-5alpha-cholesta-8,14,24-trien-3beta-ol [cytosol] + formate [cytosol] + H2O [cytosol] + NADP+ [cytosol]
   Genes: CYP51A1

14. (arm) (arm_HMR_1484)
   4,4-dimethyl-5alpha-cholesta-8,14,24-trien-3beta-ol + H+ + NADPH → pmet_HMR_1484  (cytosol)
   Genes: LBR or TM7SF2

15. (No1) (HMR_1484No1)
   pmet_HMR_1484 [cytosol] + 0.00429 prot_Q14739 [extracellular] → 14-demethyllanosterol [cytosol] + NADP+ [cytosol]
   Genes: LBR

16. (arm) (arm_HMR_1490)
   14-demethyllanosterol + H+ + NADPH + O2 → pmet_HMR_1490  (cytosol)
   Genes: MSMO1 or FAXDC2

17. (No1) (HMR_1490No1)
   pmet_HMR_1490 [cytosol] + 1.177e-05 prot_Q15800 [extracellular] → 4alpha-hydroxymethyl-4beta-methyl-5alpha-cholesta-8,24-dien-3beta-ol [cytosol] + H2O [cytosol] + NADP+ [cytosol]
   Genes: MSMO1

18. (arm) (arm_HMR_1493)
   4alpha-hydroxymethyl-4beta-methyl-5alpha-cholesta-8,24-dien-3beta-ol + H+ + NADPH + O2 → pmet_HMR_1493  (cytosol)
   Genes: MSMO1 or FAXDC2

19. (No1) (HMR_1493No1)
   1.177e-05 prot_Q15800 [extracellular] + pmet_HMR_1493 [cytosol] → 4alpha-formyl-4beta-methyl-5alpha-cholesta-8,24-dien-3beta-ol [cytosol] + 2 H2O [cytosol] + NADP+ [cytosol]
   Genes: MSMO1

20. (arm) (arm_HMR_1494)
   4alpha-formyl-4beta-methyl-5alpha-cholesta-8,24-dien-3beta-ol + H+ + NADPH + O2 → pmet_HMR_1494  (cytosol)
   Genes: MSMO1 or FAXDC2

21. (No1) (HMR_1494No1)
   1.177e-05 prot_Q15800 [extracellular] + pmet_HMR_1494 [cytosol] → 4alpha-carboxy-4beta-methyl-5alpha-cholesta-8,24-dien-3beta-ol [cytosol] + H2O [cytosol] + NADP+ [cytosol]
   Genes: MSMO1

22. (No1) (HMR_1495No1)
   4alpha-carboxy-4beta-methyl-5alpha-cholesta-8,24-dien-3beta-ol [cytosol] + NADP+ [cytosol] + 1.1067e-06 prot_Q15738 [extracellular] → 3-keto-4-methylzymosterol [cytosol] + CO2 [cytosol] + H+ [cytosol] + NADPH [cytosol]
   Genes: NSDHL

23. (No1) (HMR_1500No1)
   3-keto-4-methylzymosterol [cytosol] + 3 H+ [cytosol] + NADP+ [cytosol] + 4.7893e-05 prot_P56937 [extracellular] → 4alpha-methylzymosterol [cytosol] + NADPH [cytosol]
   Genes: HSD17B7

24. (arm) (arm_HMR_1502)
   4alpha-methylzymosterol + H+ + NADPH + O2 → pmet_HMR_1502  (cytosol)
   Genes: MSMO1 or FAXDC2

25. (No1) (HMR_1502No1)
   1.177e-05 prot_Q15800 [extracellular] + pmet_HMR_1502 [cytosol] → 4alpha-hydroxymethyl-5alpha-cholesta-8,24-dien-3beta-ol [cytosol] + H2O [cytosol] + NADP+ [cytosol]
   Genes: MSMO1

26. (arm) (arm_HMR_1503)
   4alpha-hydroxymethyl-5alpha-cholesta-8,24-dien-3beta-ol + H+ + NADPH + O2 → pmet_HMR_1503  (cytosol)
   Genes: MSMO1 or FAXDC2

27. (No1) (HMR_1503No1)
   1.177e-05 prot_Q15800 [extracellular] + pmet_HMR_1503 [cytosol] → 4alpha-formyl-5alpha-cholesta-8,24-dien-3beta-ol [cytosol] + 2 H2O [cytosol] + NADP+ [cytosol]
   Genes: MSMO1

28. (arm) (arm_HMR_1504)
   4alpha-formyl-5alpha-cholesta-8,24-dien-3beta-ol + H+ + NADPH + O2 → pmet_HMR_1504  (cytosol)
   Genes: MSMO1 or FAXDC2

29. (No1) (HMR_1504No1)
   1.177e-05 prot_Q15800 [extracellular] + pmet_HMR_1504 [cytosol] → 4alpha-carboxy-5alpha-cholesta-8,24-dien-3beta-ol [cytosol] + H2O [cytosol] + NADP+ [cytosol]
   Genes: MSMO1

30. (No1) (HMR_1505No1)
   4alpha-carboxy-5alpha-cholesta-8,24-dien-3beta-ol [cytosol] + NADP+ [cytosol] + 1.1067e-06 prot_Q15738 [extracellular] → 5alpha-cholesta-8,24-dien-3-one [cytosol] + CO2 [cytosol] + H+ [cytosol] + NADPH [cytosol]
   Genes: NSDHL

31. (No1) (HMR_1509No1)
   5alpha-cholesta-8,24-dien-3-one [cytosol] + H+ [cytosol] + NADPH [cytosol] + 0.00038052 prot_P56937 [extracellular] → NADP+ [cytosol] + zymosterol [cytosol]
   Genes: HSD17B7

32. (No1) (HMR_1512No1)
   zymosterol [cytosol] + 0.00065669 prot_Q15125 [extracellular] → 5alpha-cholesta-7,24-dien-3beta-ol [cytosol]
   Genes: EBP

33. (No1) (HMR_1516No1)
   5alpha-cholesta-7,24-dien-3beta-ol [cytosol] + H+ [cytosol] + NADPH [cytosol] + O2 [cytosol] + 0.00079365 prot_O75845 [extracellular] → 7-dehydrodesmosterol [cytosol] + 2 H2O [cytosol] + NADP+ [cytosol]
   Genes: SC5D

34. (No1) (HMR_1519No1)
   7-dehydrodesmosterol [cytosol] + H+ [cytosol] + NADPH [cytosol] + 0.50547 prot_Q9UBM7 [extracellular] → desmosterol [cytosol] + NADP+ [cytosol]
   Genes: DHCR7

35. (No1) (HMR_1526No1)
   desmosterol [cytosol] + H+ [cytosol] + NADPH [cytosol] + 0.0016244 prot_Q15392 [extracellular] → cholesterol [cytosol] + NADP+ [cytosol]
   Genes: DHCR24

36. (No2) (HMR_1504No2)
   1.177e-05 prot_Q96IV6 [extracellular] + pmet_HMR_1504 [cytosol] → 4alpha-carboxy-5alpha-cholesta-8,24-dien-3beta-ol [cytosol] + H2O [cytosol] + NADP+ [cytosol]
   Genes: FAXDC2

37. (No2) (HMR_1503No2)
   1.177e-05 prot_Q96IV6 [extracellular] + pmet_HMR_1503 [cytosol] → 4alpha-formyl-5alpha-cholesta-8,24-dien-3beta-ol [cytosol] + 2 H2O [cytosol] + NADP+ [cytosol]
   Genes: FAXDC2

38. (No2) (HMR_1502No2)
   1.177e-05 prot_Q96IV6 [extracellular] + pmet_HMR_1502 [cytosol] → 4alpha-hydroxymethyl-5alpha-cholesta-8,24-dien-3beta-ol [cytosol] + H2O [cytosol] + NADP+ [cytosol]
   Genes: FAXDC2

39. (reversible) (No1) (HMR_1500_REVNo1)
   4alpha-methylzymosterol [cytosol] + NADPH [cytosol] + 0.00038052 prot_P56937 [extracellular] → 3-keto-4-methylzymosterol [cytosol] + 3 H+ [cytosol] + NADP+ [cytosol]
   Genes: HSD17B7

40. (No1) (HMR_1496No1)
   4alpha-carboxy-4beta-methyl-5alpha-cholesta-8,24-dien-3beta-ol [cytosol] + NAD+ [cytosol] + 1.5288e-07 prot_Q15738 [extracellular] → 3-keto-4-methylzymosterol [cytosol] + CO2 [cytosol] + H+ [cytosol] + NADH [cytosol]
   Genes: NSDHL

41. (No2) (HMR_1494No2)
   1.177e-05 prot_Q96IV6 [extracellular] + pmet_HMR_1494 [cytosol] → 4alpha-carboxy-4beta-methyl-5alpha-cholesta-8,24-dien-3beta-ol [cytosol] + H2O [cytosol] + NADP+ [cytosol]
   Genes: FAXDC2

42. (No2) (HMR_1493No2)
   1.177e-05 prot_Q96IV6 [extracellular] + pmet_HMR_1493 [cytosol] → 4alpha-formyl-4beta-methyl-5alpha-cholesta-8,24-dien-3beta-ol [cytosol] + 2 H2O [cytosol] + NADP+ [cytosol]
   Genes: FAXDC2

43. (No2) (HMR_1490No2)
   pmet_HMR_1490 [cytosol] + 1.177e-05 prot_Q96IV6 [extracellular] → 4alpha-hydroxymethyl-4beta-methyl-5alpha-cholesta-8,24-dien-3beta-ol [cytosol] + H2O [cytosol] + NADP+ [cytosol]
   Genes: FAXDC2

44. (No2) (HMR_1484No2)
   pmet_HMR_1484 [cytosol] + 0.00429 prot_O76062 [extracellular] → 14-demethyllanosterol [cytosol] + NADP+ [cytosol]
   Genes: TM7SF2